# Motor proteins - Battus philenor (pipe-vine swallowtail)
KEGG pathway bphi04814
Organism: Battus philenor (pipe-vine swallowtail) (Eukaryotes > Animals > Insects > Lepidoptera)
The steps and any description are KEGG's general ones. This genome's genes are matched to them by orthology.
Class: Cellular Processes > Cell motility

Genes:
Dhc64C (137923522): (RefSeq) dynein heavy chain, cytoplasmic isoform X1 [K10413]
btv (137928957): (RefSeq) cytoplasmic dynein 2 heavy chain 1 [K10414]
sw (137931757): cytoplasmic dynein 1 intermediate chain-like [K10415]
Dlic (137922230): (RefSeq) cytoplasmic dynein 1 light intermediate chain 2 [K10416]
137932876: cytoplasmic dynein 2 light intermediate chain 1 [K10417]
137923950: dynein light chain 2, cytoplasmic isoform X1 [K10418]
137925486: dynein light chain roadblock-type 2-like [K10419]
137925650: dynein light chain roadblock-type 2-like [K10419]
robl (137926051): (RefSeq) dynein light chain roadblock-type 2 [K10419]
Dlc90F (137920209): (RefSeq) dynein light chain Tctex-type [K10420]
137920216: dynein light chain Tctex-type 1-like [K10420]
137919923: dynein beta chain, ciliary-like [K10408]
Dhc98D (137921695): (RefSeq) LOW QUALITY PROTEIN: dynein axonemal heavy chain 10 [K10408]
Dhc62B (137921711): (RefSeq) dynein axonemal heavy chain 7 [K10408]
Dhc1 (137921762): (RefSeq) dynein axonemal heavy chain 5 [K10408]
Dhc36C (137921958): (RefSeq) dynein axonemal heavy chain 7 [K10408]
137923757: dynein axonemal heavy chain 1-like [K10408]
Dhc93AB (137926731): (RefSeq) dynein beta chain, ciliary [K10408]
kl-3 (137926921): (RefSeq) dynein axonemal heavy chain 8 [K10408]
Dhc16F (137928044): (RefSeq) dynein axonemal heavy chain 6 [K10408]
Dnah3 (137932351): (RefSeq) dynein axonemal heavy chain 3 [K10408]
kl-2 (137932629): (RefSeq) dynein axonemal heavy chain 2 [K10408]
137921687: dynein intermediate chain 2, ciliary [K10409]
Dnai2 (137919508): (RefSeq) dynein intermediate chain 3, ciliary [K11143]
137922369: dynein axonemal intermediate chain 2-like [K11143]
137932291: dynein intermediate chain 3, ciliary-like [K11143]
mmm (137931852): (RefSeq) dynein axonemal intermediate chain 3 [K24722]
137930317: dynein axonemal intermediate chain 4 [K24723]
Dnali1 (137926154): (RefSeq) putative inner dynein arm light chain, axonemal [K10410]
137927426: dynein axonemal light chain 1-like [K10411]
137929821: dynein axonemal light chain 1-like [K10411]
137930621: dynein axonemal light chain 4 [K10412]
DCTN1-p150 (137926173): (RefSeq) dynactin subunit 1 [K04648]
DCTN2-p50 (137933362): (RefSeq) dynactin subunit 2 [K10424]
DCTN4-p62 (137931665): (RefSeq) dynactin subunit 4 [K10426]
DCTN5-p25 (137933422): (RefSeq) dynactin subunit 5 [K10427]
DCTN6-p27 (137931703): (RefSeq) dynactin subunit 6 [K10428]
Arp1 (137926202): (RefSeq) alpha-centractin [K16575]
Arp10 (137920221): (RefSeq) actin-related protein 10 [K16576]
cpa (137921467): (RefSeq) F-actin-capping protein subunit alpha [K10364]
cpb (137918756): (RefSeq) F-actin-capping protein subunit beta [K10365]
137924037: bicaudal D-related protein homolog [K16756]
hook (137926546): (RefSeq) protein hook isoform X1 [K16536]
137918487: tubulin alpha-1 chain-like [K07374]
137921064: tubulin alpha-1 chain-like [K07374]
Tua1 (137925250): tubulin alpha chain [K07374]
Tua3 (137930920): tubulin alpha chain-like [K07374]
Tua2 (137931876): tubulin alpha-1A chain [K07374]
137922790: tubulin beta-1 chain-like [K07375]
137925273: tubulin beta chain [K07375]
137925538: tubulin beta-1 chain [K07375]
Tub1 (137925589): tubulin beta-1 chain-like [K07375]
137925623: tubulin beta-1 chain-like isoform X1 [K07375]
137927348: tubulin beta-1 chain-like [K07375]
137927465: tubulin beta-4A chain-like [K07375]
137929712: tubulin beta-4B chain-like [K07375]
137929721: tubulin beta-4B chain-like [K07375]
137929953: tubulin beta chain-like [K07375]
gammaTub37C (137926813): tubulin gamma-1 chain-like [K10389]
Khc (137930118): (RefSeq) kinesin heavy chain [K10396; EC 5.6.1.3]
Klc (137928561): (RefSeq) kinesin light chain isoform X1 [K10407]
Klp64D (137926205): (RefSeq) kinesin-like protein KIF3A [K10394]
Klp68D (137923834): (RefSeq) kinesin-like protein Klp68D isoform X1 [K20196]
Kap3 (137921944): (RefSeq) kinesin-associated protein 3 isoform X1 [K25388]
137918948: kinesin-like protein unc-104 [K10392]
137921532: uncharacterized protein [K17914]
Khc-73 (137927104): (RefSeq) kinesin-like protein KIF13A [K17914]
Klp98A (137919707): (RefSeq) kinesin-like protein Klp98A [K17916]
Klp3A (137919680): (RefSeq) chromosome-associated kinesin KIF4 [K10395]
Klp31E (137926470): (RefSeq) kinesin-like protein KIF21B [K24185]
Klp61F (137920202): kinesin-like protein Klp61F isoform X1 [K10398]
pav (137918681): (RefSeq) kinesin-like protein KIF23 [K17387]
137918972: kinesin-like protein KIF23 [K17387]
137928944: kinesin-related protein 4-like [K11498]
137930888: kinesin-like protein KIF18A [K10401]
Kif19A (137932294): (RefSeq) kinesin-like protein KIF19 [K26157]
137932780: kinesin-like protein CG14535 [K10404]
137933178: kinesin-like protein KIF12 [K10399]
Klp10A (137926471): (RefSeq) kinesin-like protein Klp10A [K10393]
Ncd (137930266): (RefSeq) protein claret segregational [K10405; EC 5.6.1.4]
137927295: unconventional myosin-Ia-like [K10356]
Myo61F (137933160): (RefSeq) unconventional myosin IC isoform X1 [K10356]
Myo31DF (137933232): (RefSeq) unconventional myosin ID [K10356]
ninaC (137922036): (RefSeq) neither inactivation nor afterpotential protein [K08834; EC 2.7.11.1]
